Pathway: Sphingolipid metabolism - Bombyx mori (domestic silkworm)
KEGG pathway bmor00600
Organism: Bombyx mori (domestic silkworm) (Eukaryotes > Animals > Insects > Lepidoptera)
Derived from the reference map by orthology, which does not show that the pathway is active here.
Class: Metabolism > Lipid metabolism

## Sphingosine biosynthesis (module M00099, complete in this genome)
Step 1: Palmitoyl-CoA => 3-Dehydrosphinganine. Palmitoyl-CoA + L-Serine <=> 3-Dehydrosphinganine + CoA + CO2 (R01281, EC 2.3.1.50). Catalysed by serine palmitoyltransferase: Spt-I (101743445), lace (101739306).
Step 2: 3-Dehydrosphinganine => Sphinganine. Sphinganine + NADP+ <=> 3-Dehydrosphinganine + NADPH + H+ (R02978, EC 1.1.1.102). Catalysed by 3-dehydrosphinganine reductase: Kdsr (101742996).
Step 3: Sphinganine => Dihydroceramide. Acyl-CoA + Sphinganine <=> CoA + Dihydroceramide (R06517, EC 2.3.1.291). Catalysed by sphingoid base N-palmitoyltransferase: 101735559, 101746948.
Step 4: Dihydroceramide => N-Acylsphingosine. Dihydroceramide + 2 Ferrocytochrome b5 + Oxygen + 2 H+ <=> N-Acylsphingosine + 2 Ferricytochrome b5 + 2 H2O (R06519, EC 1.14.19.17). Catalysed by sphingolipid 4-desaturase/C4-monooxygenase: ifc (101744040).
Step 5: N-Acylsphingosine => Sphingosine. N-Acylsphingosine + H2O <=> Fatty acid + Sphingosine (R01494, EC 3.5.1.23). Catalysed by alkaline ceramidase: bwa (101741167); neutral ceramidase: 101744377, CDase (101744519).

## Sphingosine degradation (module M00100, complete in this genome)
Step 1: Sphingosine => Sphingosine 1-phosphate. Sphingosine + ATP <=> Sphingosine 1-phosphate + ADP (R01926, EC 2.7.1.91). Catalysed by sphingosine kinase: 101742466.
Step 2: Sphingosine 1-phosphate => Ethanolamine phosphate. Sphingosine 1-phosphate <=> Ethanolamine phosphate + Hexadecenal (R06516, EC 4.1.2.27). Catalysed by sphinganine-1-phosphate aldolase: Sply (101743812).

## Further reactions
- N-Acylsphingosine => Glucosylceramide. UDP-glucose + N-Acylsphingosine <=> UDP + Glucosylceramide (R01497, EC 2.4.1.80). Catalysed by ceramide glucosyltransferase: GlcT (101746025).
- Dihydroceramide => Sphinganine. Dihydroceramide + H2O <=> Fatty acid + Sphinganine (R06518, EC 3.5.1.23). Catalysed by neutral ceramidase: 101744377, CDase.
- Sphinganine => Sphinganine 1-phosphate. ATP + Sphinganine <=> ADP + Sphinganine 1-phosphate (R02976, EC 2.7.1.91). Catalysed by sphingosine kinase: 101742466.
- Sphinganine 1-phosphate => Ethanolamine phosphate. Sphinganine 1-phosphate <=> Ethanolamine phosphate + Hexadecanal (R02464, EC 4.1.2.27). Catalysed by sphinganine-1-phosphate aldolase: Sply.
- Sphinganine 1-phosphate => Sphinganine. Sphinganine 1-phosphate + H2O <=> Sphinganine + Orthophosphate (R06520, EC 3.1.3.4). Catalysed by phospholipid phosphatase: 101745361, 101745213, 101745064, 101736953, 101736692, 101736826; sphingosine-1-phosphate phosphatase 1: 101738482.
- Phytoceramide => Phytosphingosine. Phytoceramide + H2O <=> Fatty acid + Phytosphingosine (R06528, EC 3.5.1.23). Catalysed by neutral ceramidase: 101744377, CDase.
- Ceramide 1-phosphate => N-Acylsphingosine. Ceramide 1-phosphate + H2O <=> N-Acylsphingosine + Orthophosphate (R06522, EC 3.1.3.4). Catalysed by phospholipid phosphatase: 101745361, 101745213, 101745064, 101736953, 101736692, 101736826; sphingosine-1-phosphate phosphatase 1: 101738482.
- N-Acylsphingosine => Ceramide phosphoethanolamine. CDP-ethanolamine + N-Acylsphingosine <=> CMP + Ceramide phosphoethanolamine (R01503, EC 2.7.8.48). Catalysed by ceramide phosphoethanolamine synthase: Cpes (101737048).
- Sphingomyelin => N-Acylsphingosine. Sphingomyelin + H2O <=> N-Acylsphingosine + Choline phosphate (R02541, EC 3.1.4.12). Catalysed by sphingomyelin phosphodiesterase: 101744890, 101746583; sphingomyelin phosphodiesterase 2: nSMase (101743119); sphingomyelin phosphodiesterase 4: 101737587.
- N-Acylsphingosine <=> Sphingomyelin. N-Acylsphingosine + Phosphatidylcholine <=> Sphingomyelin + 1,2-Diacyl-sn-glycerol (R08969, EC 2.7.8.27). Catalysed by sphingomyelin synthase / ceramide phosphoethanolamine synthase / phosphatidylethanolamine phospholipase C: 101746851.
- N-Acylsphingosine => Ceramide phosphoethanolamine. Phosphatidylethanolamine + N-Acylsphingosine <=> Ceramide phosphoethanolamine + 1,2-Diacyl-sn-glycerol (R13541, EC 2.7.8.48). Catalysed by sphingomyelin synthase / ceramide phosphoethanolamine synthase / phosphatidylethanolamine phospholipase C: 101746851.
- Sphingosine => N-Acylsphingosine. Acyl-CoA + Sphingosine <=> CoA + N-Acylsphingosine (R01496, EC 2.3.1.291). Catalysed by sphingoid base N-palmitoyltransferase: 101735559, 101746948.
- Glucosylceramide => N-Acylsphingosine. Glucosylceramide + H2O <=> D-Glucose + N-Acylsphingosine (R01498, EC 3.2.1.45). Catalysed by glucosylceramidase: 101742496, 101742640, 101742786, 101741392; non-lysosomal glucosylceramidase: 101746114, 101743464.
- Lactosylceramide => Glucosylceramide. Lactosylceramide + H2O <=> Glucosylceramide + D-Galactose (R03355, EC 3.2.1.23). Catalysed by beta-galactosidase: rudimentary (100302607).
- Gangliotriaosylceramide-II3 sulfate => Lactosylceramide sulfate. Gangliotriaosylceramide-II3 sulfate + H2O <=> Lactosylceramide sulfate + N-Acetyl-D-galactosamine (R12963, EC 3.2.1.52). Catalysed by hexosaminidase: 101745028, GlcNAcase3 (692647), GlcNAcase2 (100101196), Hexo2 (100038345), Hexo1 (693032).
- Sphingosine 1-phosphate => Sphingosine. Sphingosine 1-phosphate + H2O <=> Sphingosine + Orthophosphate (R06521, EC 3.1.3.4). Catalysed by phospholipid phosphatase: 101745361, 101745213, 101745064, 101736953, 101736692, 101736826; sphingosine-1-phosphate phosphatase 1: 101738482.
- Globoside => alpha-D-Galactosyl-(1->4)-beta-D-galactosyl-(1->4)-beta-D-glucosyl-(1<->1)-ceramide. alpha-D-Galactosyl-(1->4)-beta-D-galactosyl-(1->4)-beta-D-glucosyl-(1<->1)-ceramide + N-Acetyl-D-galactosamine <=> Globoside + H2O (R04184, EC 3.2.1.52). Catalysed by hexosaminidase: 101745028, GlcNAcase3, GlcNAcase2, Hexo2, Hexo1.
- D-Galactosyl-N-acetyl-D-galactosaminyl-(N-acetylneuraminyl)-D-galactosyl-D-glucosylceramide => N-Acetyl-D-galactosaminyl-(N-acetylneuraminyl)-D-galactosyl-D-glucosylceramide. D-Galactosyl-N-acetyl-D-galactosaminyl-(N-acetylneuraminyl)-D-galactosyl-D-glucosylceramide + H2O <=> N-Acetyl-D-galactosaminyl-(N-acetylneuraminyl)-D-galactosyl-D-glucosylceramide + D-Galactose (R04633, EC 3.2.1.23). Catalysed by beta-galactosidase: rudimentary.
- N-Acetyl-D-galactosaminyl-(N-acetylneuraminyl)-D-galactosyl-D-glucosylceramide => GM3. N-Acetyl-D-galactosaminyl-(N-acetylneuraminyl)-D-galactosyl-D-glucosylceramide + H2O <=> GM3 + N-Acetyl-D-galactosamine (R04586, EC 3.2.1.52). Catalysed by hexosaminidase: 101745028, GlcNAcase3, GlcNAcase2, Hexo2, Hexo1.
- GA1 => GA2. GA1 + H2O <=> GA2 + D-Galactose (R05112, EC 3.2.1.23). Catalysed by beta-galactosidase: rudimentary.
- GA2 => Lactosylceramide. GA2 + H2O <=> Lactosylceramide + N-Acetyl-D-galactosamine (R03492, EC 3.2.1.52). Catalysed by hexosaminidase: 101745028, GlcNAcase3, GlcNAcase2, Hexo2, Hexo1.
- D-Glucosylsphingosine => Sphingosine. D-Glucosylsphingosine + H2O <=> D-Glucose + Sphingosine (R13178, EC 3.2.1.45). Catalysed by glucosylceramidase: 101742496, 101742640, 101742786, 101741392; non-lysosomal glucosylceramidase: 101746114, 101743464.

## Other genes on the map
- Sap-r (692367): saposin-related precursor [K12382]

## Modules complete in this genome
- Sphingosine biosynthesis (M00099)
- Sphingosine degradation (M00100)
- Ceramide biosynthesis (M00094)
